Pathway: Vancomycin resistance - Thermoanaerobacterium saccharolyticum
KEGG pathway tsh01502
Organism: Thermoanaerobacterium saccharolyticum (Prokaryotes > Bacteria > Clostridia > Thermoanaerobacterium)
The steps and any description are KEGG's general ones. This genome's genes are matched to them by orthology.
Class: Human Diseases > Drug resistance: antimicrobial

Genes:
- Tsac_0772: D-alanine--D-alanine ligase [K01921; EC 6.3.2.4]
- Tsac_1140: Alanine racemase [K01775; EC 5.1.1.1]
- Tsac_1565: UDP-N-acetylmuramoylalanyl-D-glutamyl-2,6-diaminopimelate/D-alanyl-D-alanyl ligase [K01929; EC 6.3.2.10]
- Tsac_1566: Phospho-N-acetylmuramoyl-pentapeptide-transferase [K01000; EC 2.7.8.13]
- Tsac_1569: UDP-N-acetylglucosamine--N-acetylmuramyl-(pentapeptide) pyrophosphoryl-undecaprenol N-acetylglucosamine transferase [K02563; EC 2.4.1.227]
